D-glucarate degradation in Streptomyces bathyalis

Class: Carbohydrate acid metabolism. Proteins placed by automatic annotation (unreviewed entries).

Sub-pathway: 2,5-dioxopentanoate from D-glucarate
Step 2 of 2: 5-dehydro-4-deoxyglucarate dehydratase (EC 4.2.1.41). Genes: G4Z16_27170 (A0A7T1TAU3), G4Z16_20605 (A0A7T1TDA4)
  5-dehydro-4-deoxy-D-glucarate + H(+) = 2,5-dioxopentanoate + CO2 + H2O [RHEA:24608]
